Organism: Christensenella hongkongensis. Proteins placed by automatic annotation (unreviewed entries).

Sub-pathway: IMP from 5-formamido-1-(5-phospho-D-ribosyl)imidazole-4-carboxamide
Step 1 of 1: IMP cyclohydrolase (EC 3.5.4.10); phosphoribosylaminoimidazolecarboxamide formyltransferase (EC 2.1.2.3). Genes: purH (CHK_1147, A0A0M2NFP8)
  IMP + H2O = 5-formamido-1-(5-phospho-D-ribosyl)imidazole-4-carboxamide [RHEA:18445]
  (6R)-10-formyltetrahydrofolate + 5-amino-1-(5-phospho-beta-D-ribosyl)imidazole-4-carboxamide = 5-formamido-1-(5-phospho-D-ribosyl)imidazole-4-carboxamide + (6S)-5,6,7,8-tetrahydrofolate [RHEA:22192]

Sub-pathway: N(1)-(5-phospho-D-ribosyl)glycinamide from 5-phospho-alpha-D-ribose 1-diphosphate
Step 1 of 2: amidophosphoribosyltransferase (EC 2.4.2.14). Genes: CHK_2509 (A0A0M2NCC9), purF (CHK_1150, A0A0M2NLQ8)
  5-phospho-beta-D-ribosylamine + L-glutamate + diphosphate = 5-phospho-alpha-D-ribose 1-diphosphate + L-glutamine + H2O [RHEA:14905]
Step 2 of 2: phosphoribosylamine--glycine ligase (EC 6.3.4.13). Genes: purD (CHK_1146, A0A0M2NGS3)
  5-phospho-beta-D-ribosylamine + glycine + ATP = N(1)-(5-phospho-beta-D-ribosyl)glycinamide + ADP + phosphate + H(+) [RHEA:17453]

Sub-pathway: N(2)-formyl-N(1)-(5-phospho-D-ribosyl)glycinamide from N(1)-(5-phospho-D-ribosyl)glycinamide (10-formyl THF route)
Step 1 of 1: phosphoribosylglycinamide formyltransferase 1 (EC 2.1.2.2). Genes: purN (CHK_1148, A0A0M2NMA3)
  N(1)-(5-phospho-beta-D-ribosyl)glycinamide + (6R)-10-formyltetrahydrofolate = N(2)-formyl-N(1)-(5-phospho-beta-D-ribosyl)glycinamide + (6S)-5,6,7,8-tetrahydrofolate + H(+) [RHEA:15053]

Sub-pathway: 5-amino-1-(5-phospho-D-ribosyl)imidazole from N(2)-formyl-N(1)-(5-phospho-D-ribosyl)glycinamide
Step 2 of 2: phosphoribosylformylglycinamidine cyclo-ligase (EC 6.3.3.1). Genes: purM (CHK_1149, A0A0M2NK68)
  2-formamido-N(1)-(5-O-phospho-beta-D-ribosyl)acetamidine + ATP = 5-amino-1-(5-phospho-beta-D-ribosyl)imidazole + ADP + phosphate + H(+) [RHEA:23032]

Sub-pathway: 5-amino-1-(5-phospho-D-ribosyl)imidazole-4-carboxylate from 5-amino-1-(5-phospho-D-ribosyl)imidazole (N5-CAIR route)
Step 2 of 2: 5-(carboxyamino)imidazole ribonucleotide mutase (EC 5.4.99.18). Genes: purE (CHK_1152, A0A0M2NFQ4)
  5-carboxyamino-1-(5-phospho-D-ribosyl)imidazole + H(+) = 5-amino-1-(5-phospho-D-ribosyl)imidazole-4-carboxylate [RHEA:13193]

Sub-pathway: 5-amino-1-(5-phospho-D-ribosyl)imidazole-4-carboxamide from 5-amino-1-(5-phospho-D-ribosyl)imidazole-4-carboxylate
Step 1 of 2: phosphoribosylaminoimidazolesuccinocarboxamide synthase (EC 6.3.2.6). Genes: purC (CHK_1151, A0A0M2NGS6)
  5-amino-1-(5-phospho-D-ribosyl)imidazole-4-carboxylate + L-aspartate + ATP = (2S)-2-[5-amino-1-(5-phospho-beta-D-ribosyl)imidazole-4-carboxamido]succinate + ADP + phosphate + 2 H(+) [RHEA:22628]
Step 2 of 2: adenylosuccinate lyase (EC 4.3.2.2). Genes: CHK_2543 (A0A0M2NHL6)
  N(6)-(1,2-dicarboxyethyl)-AMP = fumarate + AMP [RHEA:16853]
  (2S)-2-[5-amino-1-(5-phospho-beta-D-ribosyl)imidazole-4-carboxamido]succinate = 5-amino-1-(5-phospho-beta-D-ribosyl)imidazole-4-carboxamide + fumarate [RHEA:23920]

Pathway: IMP biosynthesis via de novo pathway (purine metabolism) in Christensenella hongkongensis.
